Pinene, camphor and geraniol degradation - Abyssogena phaseoliformis symbiont
KEGG pathway aphf00907
Organism: Abyssogena phaseoliformis symbiont (Prokaryotes > Bacteria > other Gammaproteobacteria > unclassified Gammaproteobacteria)
Projected from a reference pathway through KEGG orthologs, so not all of it need apply to this organism.
Class: Metabolism > Metabolism of terpenoids and polyketides

## Reactions
- 7-Methyl-3-oxo-6-octenoyl-CoA => 5-Methylhex-4-enoyl-CoA. 7-Methyl-3-oxo-6-octenoyl-CoA + CoA <=> 5-Methylhex-4-enoyl-CoA + Acetyl-CoA (R08091, EC 2.3.1.16). Catalysed by acetyl-CoA acyltransferase: fadA (CVPH_0690).
- 5-Methyl-3-oxo-4-hexenoyl-CoA => 3-Methylcrotonyl-CoA. 5-Methyl-3-oxo-4-hexenoyl-CoA + CoA <=> 3-Methylcrotonyl-CoA + Acetyl-CoA (R08095, EC 2.3.1.16). Catalysed by acetyl-CoA acyltransferase: fadA.
